L-aspartate degradation II

Organism: Capsicum annuum
Source: CannuumCyc enzyme list, placed on PMN pathways by enzyme name (computationally predicted pathway/genome database)

Identifier: MALATE-ASPARTATE-SHUTTLE-PWY
Pathway class: Generation of Precursor Metabolites and Energy
Evidence in the reference record: computational

Summary (from the reference record of this pathway):
In this eukaryotic route of aspartate degradation, aspartate is converted to malate as part of the reversible malate-aspartate shuttle. This pathway spans the mitochondrial and cytoplasmic spaces, transferring reducing equivalents across the mitochondrial membrane. It is one of several shuttle mechanisms used to transfer electrons from cytosolic NADH produced by glycolysis into the mitochondrion, because NADH itself cannot cross the inner mitochondrial membrane. Inside the mitochondrion, NADH can be oxidized by the electron transport chain to produce ATP.

In the cytosolic reactions of this shuttle shown here, oxaloacetate produced by transamination of aspartate is reduced to malate by electrons from NADH. Malate is transported into the mitochondrial matrix via the malate-α-ketoglutarate carrier. There, malate is oxidized by NAD+ back to oxaloacetate, forming NADH. Mitochondrial oxaloacetate (which also does not readily cross the inner mitochondrial membrane) is transaminated to aspartate, which can be transported back to the cytosol via the glutamate-aspartate carrier. In the cytosol, oxaloacetate is regenerated by transamination of aspartate. Because this shuttle is reversible, electrons from NADH are brought into the mitochondrion when the NADH/NAD+ ratio is higher in the cytosol than in the mitochondrial matrix. The malate-aspartate shuttle yields approximately 3 molecules of ATP per molecule of cytosolic NADH [Voet04].

In mammals, this shuttle is found in liver, heart and kidney. The malate-aspartate shuttle may be present in fungi [PMID 14622413]. In plants, however, a malate/oxaloacetate shuttle has been described [PMID 14671011].

In another route of aspartate degradation in eukaryotes and prokaryotes, aspartate is converted to the corresponding keto acid, oxaloacetate (a TCA cycle I (prokaryotic) intermediate), by the transamination reaction shown here (see pathway L-aspartate degradation I). This reversible reaction also biosynthesizes aspartate (see pathway L-aspartate biosynthesis). In addition, aspartate is a precursor for many other compounds including lysine, threonine, methionine and NAD+ (see aspartate superpathway and pathway L-aspartate biosynthesis). In mammals and most land vertebrates, aspartate can also be degraded by entering the urea cycle at the point of citrulline, and is ultimately converted to fumarate (see pathway urea cycle). In prokaryotes, aspartate can be degraded to fumarate by aspartate ammonia-lyase (see pathway L-glutamate degradation II).

Reactions in order:
1. L-aspartate + 2-oxoglutarate <=> oxaloacetate + L-glutamate (EC 2.6.1.1; ASPAMINOTRANS-RXN)
   enzyme: aspartate transaminase, encoded by CA10g10790, CA12g09590, CA00g11000, CA07g14630, CA08g03040, CA08g06160
2. oxaloacetate + NADH + H+ <=> (S)-malate + NAD+ (EC 1.1.1.37; MALATE-DEH-RXN)
   enzyme: malate dehydrogenase, encoded by CA12g04980, CA12g13170, CA00g09910, CA03g30000, CA00g32470, CA03g35810, CA01g31510, CA02g07310, CA00g88890, CA03g02840, CA07g17300, CA08g05200, CA09g07520, CA09g12840

Genes (20): CA10g10790, CA12g09590, CA00g11000, CA07g14630, CA08g03040, CA08g06160, CA12g04980, CA12g13170, CA00g09910, CA03g30000, CA00g32470, CA03g35810, CA01g31510, CA02g07310, CA00g88890, CA03g02840, CA07g17300, CA08g05200, CA09g07520, CA09g12840
